Organism: Cenchrus purpureus
Source: MapMan bin assignment (PLAZA 5.0)

MuvB/DREAM regulatory complexes (31):
GWHGAORA004478, GWHGAORA005379, GWHGAORA005411, GWHGAORA007330, GWHGAORA008229, GWHGAORA016184, GWHGAORA018117, GWHGAORA019891, GWHGAORA019933, GWHGAORA023040, GWHGAORA023053, GWHGAORA023906, GWHGAORA026262, GWHGAORA028441, GWHGAORA031519, GWHGAORA032079, GWHGAORA033957, GWHGAORA040034, GWHGAORA040129, GWHGAORA040975, GWHGAORA044334, GWHGAORA048466, GWHGAORA050670, GWHGAORA052425, GWHGAORA052672,
GWHGAORA054527, GWHGAORA059333, GWHGAORA061617, GWHGAORA064608, GWHGAORA064638, GWHGAORA065225

Key regulator (3):
GWHGAORA001746 GWHGAORA012164 GWHGAORA037143

Transcription factor (6):
GWHGAORA016652, GWHGAORA025212, GWHGAORA037481, GWHGAORA056575, GWHGAORA060680, GWHGAORA065190

Regulatory kinase (5):
GWHGAORA015226 GWHGAORA021438 GWHGAORA021484 GWHGAORA058214 GWHGAORA058256

Regulatory factor (5):
GWHGAORA014485, GWHGAORA018909, GWHGAORA034791, GWHGAORA034807, GWHGAORA051706

Regulatory helicase (2):
GWHGAORA032546, GWHGAORA043813

MapMan bin: Cell cycle organisation > cell cycle control > regulation
Identifier: 13.1.2
Parent bin: Cell cycle organisation > cell cycle control
Child terms with annotated genes: Cell cycle organisation > cell cycle control > regulation > MuvB/DREAM regulatory complexes (31); Cell cycle organisation > cell cycle control > regulation > key regulator (RBR) (3); Cell cycle organisation > cell cycle control > regulation > transcription factor (DEL) (6); Cell cycle organisation > cell cycle control > regulation > regulatory kinase (WEE1) (5); Cell cycle organisation > cell cycle control > regulation > regulatory factor (FBL17) (5); Cell cycle organisation > cell cycle control > regulation > regulatory helicase (RTEL) (2)
